Aminosugar metabolism in Gardnerella vaginalis JCP7672
Subsystem of AGORA2 Gardnerella vaginalis JCP7672, a genome-scale metabolic model of Gardnerella vaginalis JCP7672, version 2.01. It holds 13 reactions and 12 genes.
Reactions are grouped by the subsystem they have in other AGORA2 strains.

1. Hexosaminidase, EC 3.2.1.52
   N,N-diacetylchitobiose + Water <-> 2 N-acetyl-D-glucosamine  (cytoplasm)
   Genes: HMPREF1575_RS02870

2. N-Acetylglucosamine 2-Epimerase, EC 5.1.3.8
   N-acetyl-D-glucosamine <-> N-acetyl-D-mannosamine  (cytoplasm)
   Genes: HMPREF1575_RS02910

3. N-Acetyl-D-Mannosamine Kinase, EC 2.7.1.60
   N-acetyl-D-mannosamine + ATP -> N-acetyl-D-mannosamine 6-phosphate(2-) + ADP + proton  (cytoplasm)
   Genes: HMPREF1575_RS04195

4. N-acetylmannosamine 6-phosphate epimerase, EC 5.1.3.9
   N-acetyl-D-mannosamine 6-phosphate(2-) <-> N-acetyl-D-glucosamine 6-phosphate(2-)  (cytoplasm)
   Genes: HMPREF1575_RS04190

5. N-Acetylglucosamine-6-Phosphate Deacetylase, EC 3.5.1.25
   N-acetyl-D-glucosamine 6-phosphate(2-) + Water -> Acetate + D-Glucosamine 6-phosphate  (cytoplasm)
   Genes: HMPREF1575_RS04155

6. Glucosamine-6-Phosphate Deaminase, EC 3.5.99.6
   D-Glucosamine 6-phosphate + Water -> D-Fructose 6-phosphate + Ammonium  (cytoplasm)
   Genes: HMPREF1575_RS04160

7. Glutamine-Fructose-6-Phosphate Transaminase, EC 2.6.1.16
   D-Fructose 6-phosphate + L-glutamine -> D-Glucosamine 6-phosphate + L-glutamate  (cytoplasm)
   Genes: HMPREF1575_RS02985

8. UDP-N-Acetylglucosamine Diphosphorylase, EC 2.7.7.23
   N-Acetyl-D-glucosamine 1-phosphate + proton + UTP -> Diphosphate + UDP-N-acetyl-alpha-D-glucosamine(2-)  (cytoplasm)
   Genes: HMPREF1575_RS06165 and HMPREF1575_RS06165

9. UDP-N-acetylglucosamine 2-epimerase, EC 5.1.3.14
   UDP-N-acetyl-alpha-D-glucosamine(2-) <-> UDP-N-acetyl-D-mannosamine  (cytoplasm)

10. beta-1,4-N-acetylmannosaminyltransferase, EC 2.4.1.187
   UDP-N-acetyl-D-mannosamine + Undecaprenyl diphospho N-acetyl-glucosamine <-> N-Acetyl-beta-D-mannosaminyl-1,4-N-acetyl-D- glucosaminyldiphosphoundecaprenol + proton + UDP  (cytoplasm)

11. UDP-N-Acetylglucosamine 4-Epimerase, EC 5.1.3.7
   UDP-N-acetyl-alpha-D-glucosamine(2-) <-> UDP-N-acetyl-D-galactosamine(2-)  (cytoplasm)
   Genes: HMPREF1575_RS01830 or HMPREF1575_RS03195

12. UDP-N-acetylglucosamine 1-carboxyvinyltransferase (EC 2.5.1.7)
   Phosphoenolpyruvate + UDP-N-acetyl-alpha-D-glucosamine(2-) <-> hydrogenphosphate + UDP-N-acetyl-3-O-(1-carboxyvinyl)-D-glucosamine  (cytoplasm)
   Genes: HMPREF1575_RS03375

13. UDPgalactopyranose mutase, EC 5.4.99.9
   UDP-D-galactose(2-) -> UDP-D-galacto-1,4-furanose  (cytoplasm)
   Genes: HMPREF1575_RS01790